MapMan bin: Protein biosynthesis > ribosome biogenesis > large ribosomal subunit (LSU) > LSU proteome > component RPL4
Species: Oryza brachyantha
Database: MapMan bin assignment (PLAZA 5.0)
Identifier: 17.1.2.1.2
Parent bin: Protein biosynthesis > ribosome biogenesis > large ribosomal subunit (LSU) > LSU proteome

Genes assigned to this bin (2):
- LOC102699419 (60S ribosomal protein L4-1-like)
- LOC102711519 (60S ribosomal protein L4-like)
